L-phenylalanine biosynthesis in Sphingorhabdus lacus

Class: Amino-acid biosynthesis. Proteins placed by automatic annotation (unreviewed entries).

Sub-pathway: phenylpyruvate from prephenate
Step 1 of 1: prephenate dehydratase (EC 4.2.1.51). Genes: EUU25_01660 (A0A6I6L1L0)
  prephenate + H(+) = 3-phenylpyruvate + CO2 + H2O [RHEA:21648]
